L-serine biosynthesis in Rhodovulum adriaticum

Class: Amino-acid biosynthesis. Proteins placed by automatic annotation (unreviewed entries).

Sub-pathway: L-serine from 3-phospho-D-glycerate
Step 1 of 3: phosphoglycerate dehydrogenase (EC 1.1.1.95). Genes: EV656_101368 (A0A4R2P0T7)
  (2R)-3-phosphoglycerate + NAD(+) = 3-phosphooxypyruvate + NADH + H(+) [RHEA:12641]
Step 2 of 3: phosphoserine transaminase (EC 2.6.1.52). Genes: EV656_101367 (A0A4R2NYY6)
  O-phospho-L-serine + 2-oxoglutarate = 3-phosphooxypyruvate + L-glutamate [RHEA:14329]
Step 3 of 3: phosphoserine phosphatase (EC 3.1.3.3). Genes: EV656_101365 (A0A4R2NYS8)
  O-phospho-D-serine + H2O = D-serine + phosphate [RHEA:24873]
  O-phospho-L-serine + H2O = L-serine + phosphate [RHEA:21208]
